Organism: Blastochloris viridis. Proteins placed by automatic annotation (unreviewed entries).

Member. Genes: hypF (BVIRIDIS_19770, A0A0S4Q4S1)
  C-terminal L-cysteinyl-[HypE protein] + carbamoyl phosphate + ATP + H2O = C-terminal S-carboxamide-L-cysteinyl-[HypE protein] + AMP + phosphate + diphosphate + H(+) [RHEA:55636]

Pathway: [NiFe] hydrogenase maturation (protein modification) in Blastochloris viridis.
